Histidine metabolism in Parabacteroides distasonis ERR2230165
Subsystem of AGORA2 Parabacteroides distasonis ERR2230165, a genome-scale metabolic model of Parabacteroides distasonis ERR2230165, version 2.01. It holds 13 reactions and 11 genes.
Reactions are grouped by the subsystem they have in other AGORA2 strains.

1. ATP phosphoribosyltransferase (ATPPRT), EC 2.4.2.17
   ATP + 5-Phospho-alpha-D-ribose 1-diphosphate -> Diphosphate + 1-(5-Phosphoribosyl)-ATP  (cytoplasm)
   Genes: ERR2230165.contigs.RAST.CDS.4329
   MetaNetX MNXR68424

2. phosphoribosyl-ATP pyrophosphatase (PRATPP), EC 3.6.1.31
   H2O + 1-(5-Phosphoribosyl)-ATP -> H+ + Diphosphate + 1-(5-Phosphoribosyl)-AMP  (cytoplasm)
   Genes: ERR2230165.contigs.RAST.CDS.3737 and ERR2230165.contigs.RAST.CDS.3737
   MetaNetX MNXR4426

3. phosphoribosyl-AMP cyclohydrolase (PRAMPC), EC 3.5.4.19
   H2O + 1-(5-Phosphoribosyl)-AMP -> 1-(5-Phosphoribosyl)-5-[(5-phosphoribosylamino)methylideneamino]imidazole-4-carboxamide  (cytoplasm)
   Genes: ERR2230165.contigs.RAST.CDS.3737 and ERR2230165.contigs.RAST.CDS.3737
   MetaNetX MNXR4424

4. 1-(5-phosphoribosyl)-5-[(5-phosphoribosylamino)methylideneamino)imidazole-4-carboxamide isomerase (PRMICI), EC 5.3.1.16
   1-(5-Phosphoribosyl)-5-[(5-phosphoribosylamino)methylideneamino]imidazole-4-carboxamide <-> 5-[(5-phospho-1-deoxyribulos-1-ylamino)methylideneamino]-1-(5-phosphoribosyl)imidazole-4-carboxamide  (cytoplasm)
   Genes: ERR2230165.contigs.RAST.CDS.3735
   MetaNetX MNXR4439

5. Imidazole-glycerol-3-phosphate synthase (IG3PS), EC 2.4.2.-
   L-glutamine + 5-[(5-phospho-1-deoxyribulos-1-ylamino)methylideneamino]-1-(5-phosphoribosyl)imidazole-4-carboxamide -> 5-Amino-1-(5-Phospho-D-ribosyl)imidazole-4-carboxamide + D-erythro-1-(Imidazol-4-yl)glycerol 3-phosphate + L-glutamate + H+  (cytoplasm)
   Genes: ERR2230165.contigs.RAST.CDS.3736 and ERR2230165.contigs.RAST.CDS.3734
   MetaNetX MNXR31741

6. imidazoleglycerol-phosphate dehydratase (IGPDH), EC 4.2.1.19
   D-erythro-1-(Imidazol-4-yl)glycerol 3-phosphate -> H2O + 3-(Imidazol-4-yl)-2-oxopropyl phosphate  (cytoplasm)
   Genes: ERR2230165.contigs.RAST.CDS.4332
   MetaNetX MNXR3090

7. Histidinol-phosphate aminotransferase (EC 2.6.1.9) (HSTPTr)
   2-Oxoglutarate + L-Histidinol phosphate <-> L-glutamate + 3-(Imidazol-4-yl)-2-oxopropyl phosphate  (cytoplasm)
   Genes: ERR2230165.contigs.RAST.CDS.4331 and unknown gene
   MetaNetX MNXR31722

8. histidinol-phosphatase (HISTP), EC 3.1.3.15
   H2O + L-Histidinol phosphate -> L-Histidinol + phosphate  (cytoplasm)
   Genes: ERR2230165.contigs.RAST.CDS.4332
   MetaNetX MNXR2969

9. L-histidinol:NAD+ oxidoreductase (HISTDOX)
   L-Histidinol + NAD+ <-> H+ + L-Histidinal + NADH  (cytoplasm)
   Genes: ERR2230165.contigs.RAST.CDS.4330
   MetaNetX MNXR58251

10. L-histidinal:NAD+ oxidoreductase (HISTLOX)
   H2O + L-Histidinal + NAD+ -> 2 H+ + L-histidine + NADH  (cytoplasm)
   Genes: ERR2230165.contigs.RAST.CDS.4330
   MetaNetX MNXR59227

11. Histidase (HISD), EC 4.3.1.3
   L-histidine -> Ammonium + Urocanate  (cytoplasm)
   Genes: ERR2230165.contigs.RAST.CDS.3397
   MetaNetX MNXR83116

12. Urocanase (URCN), EC 4.2.1.49
   H2O + Urocanate -> 4-Imidazolone-5-propanoate  (cytoplasm)
   Genes: ERR2230165.contigs.RAST.CDS.3393
   KEGG R02914; MetaNetX MNXR105150

13. Imidazolonepropionase (IZPN), EC 3.5.2.7
   4-Imidazolone-5-propanoate + H2O -> N-Formimidoyl-L-glutamate + H+  (cytoplasm)
   Genes: ERR2230165.contigs.RAST.CDS.3395
   Rhea 23663; KEGG R02288; MetaNetX MNXR100896

Genes: ERR2230165.contigs.RAST.CDS.4329, ERR2230165.contigs.RAST.CDS.3397, ERR2230165.contigs.RAST.CDS.4330, ERR2230165.contigs.RAST.CDS.4332, ERR2230165.contigs.RAST.CDS.4331, ERR2230165.contigs.RAST.CDS.3736, ERR2230165.contigs.RAST.CDS.3734, ERR2230165.contigs.RAST.CDS.3395, ERR2230165.contigs.RAST.CDS.3737, ERR2230165.contigs.RAST.CDS.3735, ERR2230165.contigs.RAST.CDS.3393